Lysine biosynthesis in Treponema primitia ZAS 1
Subsystem of EMBL GEMs Treponema primitia ZAS 1, a genome-scale metabolic model of Treponema primitia ZAS 1. It holds 3 reactions and 2 genes.
The model file names no subsystems; reactions are grouped by the subsystem or pathway that their identifiers have in BiGG, VMH, KEGG or MetaCyc, so a group may be only a fragment of its pathway.

1. L-2,3,4,5-tetrahydrodipicolinate N2-acetyltransferase, EC 2.3.1.89
   Acetyl-CoA + H2O + 2,3,4,5-Tetrahydrodipicolinate => CoA + N-Acetyl-L-2-amino-6-oxopimelate  (cytosol)
   Genes: WP_010262398.1

2. E N-acetyl-L,L-diaminopimelate aminotransferase, EC 2.6.1.-
   L-Glutamate + N-Acetyl-L-2-amino-6-oxopimelate <=> 2-Oxoglutarate + N6-Acetyl-LL-2,6-diaminoheptanedioate  (cytosol)
   Genes: WP_010261817.1

3. N-acetyl-L,L-diaminopimelate deacetylase, EC 3.5.1.47
   H2O + N6-Acetyl-LL-2,6-diaminoheptanedioate <=> LL-2,6-Diaminoheptanedioate + Acetate  (cytosol)